DTTP biosynthesis in Legionella parisiensis

Class: Pyrimidine metabolism. Proteins placed by automatic annotation (unreviewed entries).

Member: thymidylate synthase (EC 2.1.1.45). Genes: thyA (lpari_03317, A0A1E5JM32)
  dUMP + (6R)-5,10-methylene-5,6,7,8-tetrahydrofolate = 7,8-dihydrofolate + dTMP [RHEA:12104]
